AGORA2 Staphylococcus xylosus DMB3 Bh1: Glycerophospholipid metabolism (part 2 of 2)
Organism: Staphylococcus xylosus DMB3 Bh1
163 reactions and 31 genes.

83. isopentadecanoyl-glycerol-3-phosphate O-acyltransferase (G3PATI15), EC 2.3.1.15
   Glycerol 3-phosphate + H+ + fa3coa,Iso-C15:0 CoA Isopentadecanoyl-CoA -> 1-isopentadecanoyl-sn-glycerol 3-phosphate (13-methyl-tetradecanoyl, iso-C15) + CoA  (cytosol)
   Genes: (g.245259.CDS.1960 or g.245259.CDS.1789) and g.245259.CDS.1144

84. isopentadecanoyl-1-acylglycerol-3-phosphate O-acyltransferase (ACOAAGPATI15), EC 2.3.1.51
   1-isopentadecanoyl-sn-glycerol 3-phosphate (13-methyl-tetradecanoyl, iso-C15) + fa3coa,Iso-C15:0 CoA Isopentadecanoyl-CoA -> CoA + H+ + 1,2-diisopentadecanoyl-sn-glycerol 3-phosphate (13-methyl-tetradecanoyl, iso-C15)  (cytosol)
   Genes: g.245259.CDS.1098

85. isopentadecanoyl-phosphatidate cytidylyltransferase (DASYNI15), EC 2.7.7.41
   CTP + H+ + 1,2-diisopentadecanoyl-sn-glycerol 3-phosphate (13-methyl-tetradecanoyl, iso-C15) -> CDP-1,2-diisopentadecanoylglycerol (13-methyl-tetradecanoyl, iso-C15) + Diphosphate  (cytosol)
   Genes: g.245259.CDS.1019

86. isopentadecanoyl-CDPdiacylglycerolsn-glycerol-3-phosphate 3-phosphatidyltransferase (PGSAI15), EC 2.7.8.5
   CDP-1,2-diisopentadecanoylglycerol (13-methyl-tetradecanoyl, iso-C15) + Glycerol 3-phosphate -> CMP + H+ + Phosphatidylglycerophosphate (13-methyltetradecanoyl, iso-C15)  (cytosol)
   Genes: g.245259.CDS.1780

87. isohexadecanoyl-glycerol-3-phosphate O-acyltransferase (G3PATI16), EC 2.3.1.15
   Glycerol 3-phosphate + H+ + fa6coa,Iso-C16:0 CoA Isohexadecanoyl-CoA -> 1-isohexadecanoyl-sn-glycerol 3-phosphate (14-methyl-pentadecanoyl, iso-C16) + CoA  (cytosol)
   Genes: g.245259.CDS.1144 and (g.245259.CDS.1960 or g.245259.CDS.1789)

88. isohexadecanoyl-1-acylglycerol-3-phosphate O-acyltransferase (ACOAAGPATI16), EC 2.3.1.51
   1-isohexadecanoyl-sn-glycerol 3-phosphate (14-methyl-pentadecanoyl, iso-C16) + fa6coa,Iso-C16:0 CoA Isohexadecanoyl-CoA -> CoA + H+ + 1,2-diisohexadecanoyl-sn-glycerol 3-phosphate (14-methyl-pentadecanoyl, iso-C16)  (cytosol)
   Genes: g.245259.CDS.1098

89. isohexadecanoyl-phosphatidate cytidylyltransferase (DASYNI16), EC 2.7.7.41
   CTP + H+ + 1,2-diisohexadecanoyl-sn-glycerol 3-phosphate (14-methyl-pentadecanoyl, iso-C16) -> CDP-1,2-diisohexadecanoylglycerol (14-methyl-pentadecanoyl, iso-C16) + Diphosphate  (cytosol)
   Genes: g.245259.CDS.1019

90. isohexadecanoyl-CDPdiacylglycerolsn-glycerol-3-phosphate 3-phosphatidyltransferase (PGSAI16), EC 2.7.8.5
   CDP-1,2-diisohexadecanoylglycerol (14-methyl-pentadecanoyl, iso-C16) + Glycerol 3-phosphate -> CMP + H+ + Phosphatidylglycerophosphate (14-methylpentadecanoyl, iso-C16)  (cytosol)
   Genes: g.245259.CDS.1780

91. isoheptadecanoyl-glycerol-3-phosphate O-acyltransferase (G3PATI17), EC 2.3.1.15
   Glycerol 3-phosphate + fa11coa, Iso-C17:0 CoA Isoheptadecanoyl-CoA -> 1-isoheptadecanoyl-sn-glycerol 3-phosphate (15-methyl-hexadecanoyl, iso-C17) + CoA  (cytosol)
   Genes: g.245259.CDS.1144 and (g.245259.CDS.1789 or g.245259.CDS.1960)

92. isoheptadecanoyl-1-acylglycerol-3-phosphate O-acyltransferase (ACOAAGPATI17), EC 2.3.1.51
   1-isoheptadecanoyl-sn-glycerol 3-phosphate (15-methyl-hexadecanoyl, iso-C17) + fa11coa, Iso-C17:0 CoA Isoheptadecanoyl-CoA -> CoA + 1,2-diisoheptadecanoyl-sn-glycerol 3-phosphate (15-methyl-hexadecanoyl, iso-C17)  (cytosol)
   Genes: g.245259.CDS.1098

93. isoheptadecanoyl-phosphatidate cytidylyltransferase (DASYNI17), EC 2.7.7.41
   CTP + H+ + 1,2-diisoheptadecanoyl-sn-glycerol 3-phosphate (15-methyl-hexadecanoyl, iso-C17) -> CDP-1,2-diisoheptadecanoylglycerol (15-methyl-hexadecanoyl, iso-C17) + Diphosphate  (cytosol)
   Genes: g.245259.CDS.1019

94. isoheptadecanoyl-CDPdiacylglycerolsn-glycerol-3-phosphate 3-phosphatidyltransferase (PGSAI17), EC 2.7.8.5
   CDP-1,2-diisoheptadecanoylglycerol (15-methyl-hexadecanoyl, iso-C17) + Glycerol 3-phosphate -> CMP + H+ + Phosphatidylglycerophosphate (15-methyl-hexadecanoyl, iso-C17)  (cytosol)
   Genes: g.245259.CDS.1780

95. isoheptadecanoyl-Phosphatidylglycerophosphate phosphohydrolase (PGPPI17), EC 3.1.3.27
   H2O + Phosphatidylglycerophosphate (15-methyl-hexadecanoyl, iso-C17) -> Phosphatidylglycerol (15-methyl-hexadecanoyl, iso-C17) + phosphate  (cytosol)

96. isoheptadecanoyl-CDPdiacylglycerol-serine O-phosphatidyltransferase (PSSAI17), EC 2.7.8.8
   CDP-1,2-diisoheptadecanoylglycerol (15-methyl-hexadecanoyl, iso-C17) + L-serine -> CMP + H+ + Phosphatidylserine (15-methyl-hexadecanoyl, iso-C17)  (cytosol)

97. isoheptadecanoyl-phosphatidylserine decarboxylase (PSDI17), EC 4.1.1.65
   H+ + Phosphatidylserine (15-methyl-hexadecanoyl, iso-C17) -> CO2 + Phosphatidylethanolamine (15-methyl-hexadecanoyl, iso-C17)  (cytosol)

98. isoheptadecanoyl-phosphatidic acid phosphatase (PAI17P), EC 3.1.3.4
   H2O + 1,2-diisoheptadecanoyl-sn-glycerol 3-phosphate (15-methyl-hexadecanoyl, iso-C17) -> 1,2-Diisoheptadecanoyl-sn-glycerol + phosphate  (cytosol)

99. isoheptadecanoyl-Diacylglycerol kinase (IHDGK), EC 2.7.1.107
   1,2-Diisoheptadecanoyl-sn-glycerol + ATP -> ADP + H+ + 1,2-diisoheptadecanoyl-sn-glycerol 3-phosphate (15-methyl-hexadecanoyl, iso-C17)  (cytosol)
   Genes: g.245259.CDS.1523

100. glycerol-3-phosphate cytidylyltransferase (G3PCT), EC 2.7.7.39
   CTP + Glycerol 3-phosphate + H+ -> CDPglycerol + Diphosphate  (cytosol)
   Genes: g.245259.CDS.2472

101. Glycerol-3-Phosphate Dehydrogenase (NAD) (G3PD1), EC 1.1.1.94
   Glycerol 3-phosphate + NAD+ <-> Dihydroxyacetone phosphate + H+ + NADH  (cytosol)
   Genes: g.245259.CDS.1453 or g.245259.CDS.1453

102. Alkaline Phosphatase (ALKP), EC 3.1.3.1
   Dihydroxyacetone phosphate + H2O -> glycerone + phosphate  (cytosol)
   Genes: g.245259.CDS.2500 or g.245259.CDS.734

103. dihydroxyacetone kinase (DHAK), EC 2.7.1.29
   ATP + glycerone -> ADP + Dihydroxyacetone phosphate + H+  (cytosol)
   Genes: g.245259.CDS.224 or g.245259.CDS.753

104. glycerol-3-phosphate dehydrogenase (NADP) (G3PD2), EC 1.1.1.94
   Glycerol 3-phosphate + NADP+ -> Dihydroxyacetone phosphate + H+ + NADPH  (cytosol)
   Genes: g.245259.CDS.1453 or g.245259.CDS.1453

105. glycerol-3-phosphate dehydrogenase (ubiquinone-8) (G3PD5), EC 1.1.99.5
   Glycerol 3-phosphate + Ubiquinone-8 -> Dihydroxyacetone phosphate + Ubiquinol-8  (cytosol)
   Genes: g.245259.CDS.1900

106. glycerol-3-phosphate dehydrogenase (menaquinone-8) (G3PD6), EC 1.1.99.5
   Glycerol 3-phosphate + Menaquinone 8 -> Dihydroxyacetone phosphate + Menaquinol 8  (cytosol)
   Genes: g.245259.CDS.1900

107. glycerol-3-phosphate dehydrogenase (demethylmenaquinone-8) (G3PD7), EC 1.1.99.5
   2-Demethylmenaquinone 8 + Glycerol 3-phosphate -> 2-Demethylmenaquinol 8 + Dihydroxyacetone phosphate  (cytosol)
   Genes: g.245259.CDS.1900

108. glycerol 3 phosphate dehydrogenase FAD irreversible (G3PD8i)
   FAD + Glycerol 3-phosphate -> Dihydroxyacetone phosphate + FADH2  (cytosol)
   Genes: g.245259.CDS.1900

109. Phosphatidylserine syntase (n-C18:0) (PSSA180), EC 2.7.8.8
   CDP-1,2-dioctadecanoylglycerol + L-serine -> CMP + H+ + phosphatidylserine (dioctadecanoyl, n-C18:0)  (cytosol)

110. Phosphatidylserine decarboxylase (n-C18:0) (PSD180), EC 4.1.1.65
   H+ + phosphatidylserine (dioctadecanoyl, n-C18:0) -> CO2 + phosphatidylethanolamine (dioctadecanoyl, n-C18:0)  (cytosol)

111. anteisopentadecanoyl-UDP-glucosyltransferase (monoglucosyl) (AIPDUDPMG)
   1,2-Dianteisopentadecanoyl-sn-glycerol + UDPglucose <-> H+ + Monoglucosyl-1,2 dianteisopentadecanoylglycerol + UDP  (cytosol)
   Genes: g.245259.CDS.1928

112. anteisopentadecanoyl-UDP-glucosyltransferase (diglucosyl) (AIPDUDPG)
   Monoglucosyl-1,2 dianteisopentadecanoylglycerol + UDPglucose <-> Diglucosyl-1,2 dianteisopentadecanoylglycerol + H+ + UDP  (cytosol)
   Genes: g.245259.CDS.1928

113. apolipoprotein N acyl transferase (APAT), EC 2.3.1.-
   Acetyl-CoA + H2O + 2,3,4,5-Tetrahydrodipicolinate <-> N Acetyl L 2 amino 6 oxopimelate + CoA  (cytosol)
   Genes: g.245259.CDS.1736

114. diacylglycerol kinase (n-C12:0) (DAGK120), EC 2.7.1.107
   1,2-Diacyl-sn-glycerol (didodecanoyl, n-C12:0) + ATP -> ADP + H+ + 1,2-didodecanoyl-sn-glycerol 3-phosphate  (cytosol)
   Genes: g.245259.CDS.1523

115. diacylglycerol kinase (n-C14:0) (DAGK140), EC 2.7.1.107
   1,2-Diacyl-sn-glycerol (ditetradecanoyl, n-C14:0) + ATP -> ADP + H+ + 1,2-ditetradecanoyl-sn-glycerol 3-phosphate  (cytosol)
   Genes: g.245259.CDS.1523

116. diacylglycerol kinase (n-C14:1) (DAGK141), EC 2.7.1.107
   1,2-Diacyl-sn-glycerol (ditetradec-7-enoyl, n-C14:1) + ATP -> ADP + H+ + 1,2-ditetradec-7-enoyl-sn-glycerol 3-phosphate  (cytosol)
   Genes: g.245259.CDS.1523

117. diacylglycerol kinase (n-C16:0) (DAGK160), EC 2.7.1.107
   1,2-Diacyl-sn-glycerol (dihexadecanoyl, n-C16:0) + ATP -> ADP + H+ + 1,2-dihexadecanoyl-sn-glycerol 3-phosphate  (cytosol)
   Genes: g.245259.CDS.1523

118. diacylglycerol kinase (n-C16:1) (DAGK161), EC 2.7.1.107
   1,2-Diacyl-sn-glycerol (dihexadec-9-enoyl, n-C16:1) + ATP -> ADP + H+ + 1,2-dihexadec-9-enoyl-sn-glycerol 3-phosphate  (cytosol)
   Genes: g.245259.CDS.1523

119. diacylglycerol kinase (n-C18:1) (DAGK181), EC 2.7.1.107
   1,2-Diacyl-sn-glycerol (dioctadec-11-enoyl, n-C18:1) + ATP -> ADP + H+ + 1,2-dioctadec-11-enoyl-sn-glycerol 3-phosphate  (cytosol)
   Genes: g.245259.CDS.1523

120. Glycerophosphodiester Phosphodiesterase (Glycerophosphocholine) (GPDDA1), EC 3.1.4.2, 3.1.4.46
   sn-Glycero-3-phosphocholine + H2O -> Choline + Glycerol 3-phosphate + H+  (cytosol)
   Genes: (g.245259.CDS.1072 or g.245259.CDS.1107 or g.245259.CDS.723) or g.245259.CDS.1914

121. Choline Kinase (CHOLK), EC 2.7.1.32
   ATP + Choline -> ADP + choline phosphate(1-) + H+  (cytosol)
   Genes: g.245259.CDS.2266

122. anteisopentadecanoyl-Diacylglycerol kinase (IAPDGK), EC 2.7.1.107
   1,2-Dianteisopentadecanoyl-sn-glycerol + ATP -> ADP + H+ + 1,2-dianteisopentadecanoyl-sn-glycerol 3-phosphate (12-methyl-tetradecanoyl, anteiso-C15)  (cytosol)
   Genes: g.245259.CDS.1523

123. isohexadecanoyl-Diacylglycerol kinase (IHXDGK), EC 2.7.1.107
   1,2-Diisohexadecanoyl-sn-glycerol + ATP -> ADP + H+ + 1,2-diisohexadecanoyl-sn-glycerol 3-phosphate (14-methyl-pentadecanoyl, iso-C16)  (cytosol)
   Genes: g.245259.CDS.1523

124. isopentadecanoyl-Diacylglycerol kinase (IPDGK), EC 2.7.1.107
   1,2-Diisopentadecanoyl-sn-glycerol + ATP -> ADP + H+ + 1,2-diisopentadecanoyl-sn-glycerol 3-phosphate (13-methyl-tetradecanoyl, iso-C15)  (cytosol)
   Genes: g.245259.CDS.1523

125. isotetradecanoyl-Diacylglycerol kinase (ITDGK), EC 2.7.1.107
   1,2-Diisotetradecanoyl-sn-glycerol + ATP -> ADP + H+ + 1,2-diisotetradecanoyl-sn-glycerol 3-phosphate (12-methyl-tridecanoyl, iso-C14)  (cytosol)
   Genes: g.245259.CDS.1523

126. Lysophospholipase L1 (2-acylglycerophosphoethanolamine, n-C12:0) (LPLIPAL1E120), EC 3.1.1.5
   1-Acyl-sn-glycero-3-phosphoethanolamine (n-C12:0) + H2O -> laurate + sn-Glycero-3-phosphoethanolamine + H+  (cytosol)
   Genes: g.245259.CDS.1064 or g.245259.CDS.1452 or g.245259.CDS.1006

127. Glycerophosphodiester phosphodiesterase (Glycerophosphoethanolamine) (GPDDA2), EC 3.1.4.46
   sn-Glycero-3-phosphoethanolamine + H2O -> Ethanolamine + Glycerol 3-phosphate + H+  (cytosol)
   Genes: (g.245259.CDS.1072 or g.245259.CDS.1107 or g.245259.CDS.723) or g.245259.CDS.1914

128. Lysophospholipase L1 (2-acylglycerophosphoethanolamine, n-C14:0) (LPLIPAL1E140), EC 3.1.1.5
   1-Acyl-sn-glycero-3-phosphoethanolamine (n-C14:0) + H2O -> sn-Glycero-3-phosphoethanolamine + H+ + tetradecanoate (n-C14:0)  (cytosol)
   Genes: g.245259.CDS.1006 or g.245259.CDS.1064 or g.245259.CDS.1452

129. Lysophospholipase L1 (2-acylglycerophosphoethanolamine, n-C14:1) (LPLIPAL1E141), EC 3.1.1.5
   1-Acyl-sn-glycero-3-phosphoethanolamine (n-C14:1) + H2O -> sn-Glycero-3-phosphoethanolamine + H+ + tetradecenoate (n-C14:1)  (cytosol)
   Genes: g.245259.CDS.1064 or g.245259.CDS.1452 or g.245259.CDS.1006

130. Lysophospholipase L1 (2-acylglycerophosphoethanolamine, n-C16:0) (LPLIPAL1E160), EC 3.1.1.5
   1-Acyl-sn-glycero-3-phosphoethanolamine (n-C16:0) + H2O -> sn-Glycero-3-phosphoethanolamine + H+ + Hexadecanoate (n-C16:0)  (cytosol)
   Genes: g.245259.CDS.1006 or g.245259.CDS.1452 or g.245259.CDS.1064

131. Lysophospholipase L1 (2-acylglycerophosphoethanolamine, n-C16:1) (LPLIPAL1E161), EC 3.1.1.5
   1-Acyl-sn-glycero-3-phosphoethanolamine (n-C16:1) + H2O -> sn-Glycero-3-phosphoethanolamine + H+ + Hexadecenoate (n-C16:1)  (cytosol)
   Genes: g.245259.CDS.1006 or g.245259.CDS.1064 or g.245259.CDS.1452

132. Lysophospholipase L1 (2-acylglycerophosphoethanolamine, n-C18:0) (LPLIPAL1E180), EC 3.1.1.5
   1-Acyl-sn-glycero-3-phosphoethanolamine (n-C18:0) + H2O -> sn-Glycero-3-phosphoethanolamine + H+ + octadecanoate (n-C18:0)  (cytosol)
   Genes: g.245259.CDS.1452 or g.245259.CDS.1064 or g.245259.CDS.1006

133. Lysophospholipase L1 (2-acylglycerophosphoethanolamine, n-C18:1) (LPLIPAL1E181), EC 3.1.1.5
   1-Acyl-sn-glycero-3-phosphoethanolamine (n-C18:1) + H2O -> sn-Glycero-3-phosphoethanolamine + H+ + octadecenoate (n-C18:1)  (cytosol)
   Genes: g.245259.CDS.1006 or g.245259.CDS.1452 or g.245259.CDS.1064

134. Lysophospholipase L1 (2-acylglycerophosphoglycerol, n-C12:0) (LPLIPAL1G120), EC 3.1.1.5
   1-Acyl-sn-glycero-3-phosphoglycerol (n-C12:0) + H2O -> laurate + Glycerophosphoglycerol + H+  (cytosol)
   Genes: g.245259.CDS.1064 or g.245259.CDS.1452 or g.245259.CDS.1006

135. Glycerophosphodiester phosphodiesterase (Glycerophosphoglycerol) (GPDDA4), EC 3.1.4.46
   Glycerophosphoglycerol + H2O -> Glycerol 3-phosphate + Glycerol + H+  (cytosol)
   Genes: (g.245259.CDS.723 or g.245259.CDS.1107 or g.245259.CDS.1072) or g.245259.CDS.1914

136. Lysophospholipase L1 (2-acylglycerophosphoglycerol, n-C14:0) (LPLIPAL1G140), EC 3.1.1.5
   1-Acyl-sn-glycero-3-phosphoglycerol (n-C14:0) + H2O -> Glycerophosphoglycerol + H+ + tetradecanoate (n-C14:0)  (cytosol)
   Genes: g.245259.CDS.1006 or g.245259.CDS.1064 or g.245259.CDS.1452

137. Lysophospholipase L1 (2-acylglycerophosphoglycerol, n-C14:1) (LPLIPAL1G141), EC 3.1.1.5
   1-Acyl-sn-glycero-3-phosphoglycerol (n-C14:1) + H2O -> Glycerophosphoglycerol + H+ + tetradecenoate (n-C14:1)  (cytosol)
   Genes: g.245259.CDS.1064 or g.245259.CDS.1452 or g.245259.CDS.1006

138. Lysophospholipase L1 (2-acylglycerophosphoglycerol, n-C16:0) (LPLIPAL1G160), EC 3.1.1.5
   1-Acyl-sn-glycero-3-phosphoglycerol (n-C16:0) + H2O -> Glycerophosphoglycerol + H+ + Hexadecanoate (n-C16:0)  (cytosol)
   Genes: g.245259.CDS.1064 or g.245259.CDS.1452 or g.245259.CDS.1006

139. Lysophospholipase L1 (2-acylglycerophosphoglycerol, n-C16:1) (LPLIPAL1G161), EC 3.1.1.5
   1-Acyl-sn-glycero-3-phosphoglycerol (n-C16:1) + H2O -> Glycerophosphoglycerol + H+ + Hexadecenoate (n-C16:1)  (cytosol)
   Genes: g.245259.CDS.1006 or g.245259.CDS.1064 or g.245259.CDS.1452

140. Lysophospholipase L1 (2-acylglycerophosphoglycerol, n-C18:0) (LPLIPAL1G180), EC 3.1.1.5
   1-Acyl-sn-glycero-3-phosphoglycerol (n-C18:0) + H2O -> Glycerophosphoglycerol + H+ + octadecanoate (n-C18:0)  (cytosol)
   Genes: g.245259.CDS.1006 or g.245259.CDS.1064 or g.245259.CDS.1452

141. Lysophospholipase L1 (2-acylglycerophosphoglycerol, n-C18:1) (LPLIPAL1G181), EC 3.1.1.5
   1-Acyl-sn-glycero-3-phosphoglycerol (n-C18:1) + H2O -> Glycerophosphoglycerol + H+ + octadecenoate (n-C18:1)  (cytosol)
   Genes: g.245259.CDS.1452 or g.245259.CDS.1064 or g.245259.CDS.1006

142. Lysophospholipase L2 (2-acylglycerophosphotidate, n-C12:0) (LPLIPAL2A120), EC 3.1.1.5
   2-dodecanoyl-sn-glycerol 3-phosphate + H2O -> laurate + Glycerol 3-phosphate + 2 H+  (cytosol)
   Genes: g.245259.CDS.1006 or g.245259.CDS.1452 or g.245259.CDS.1064

143. Lysophospholipase L2 (2-acylglycerophosphotidate, n-C14:0) (LPLIPAL2A140), EC 3.1.1.5
   2-tetradecanoyl-sn-glycerol 3-phosphate + H2O -> Glycerol 3-phosphate + 2 H+ + tetradecanoate (n-C14:0)  (cytosol)
   Genes: g.245259.CDS.1006 or g.245259.CDS.1064 or g.245259.CDS.1452

144. Lysophospholipase L2 (2-acylglycerophosphotidate, n-C14:1) (LPLIPAL2A141), EC 3.1.1.5
   2-tetradec-7-enoyl-sn-glycerol 3-phosphate + H2O -> Glycerol 3-phosphate + 2 H+ + tetradecenoate (n-C14:1)  (cytosol)
   Genes: g.245259.CDS.1006 or g.245259.CDS.1064 or g.245259.CDS.1452

145. Lysophospholipase L2 (2-acylglycerophosphotidate, n-C16:0) (LPLIPAL2A160), EC 3.1.1.5
   2-hexadecanoyl-sn-glycerol 3-phosphate + H2O -> Glycerol 3-phosphate + 2 H+ + Hexadecanoate (n-C16:0)  (cytosol)
   Genes: g.245259.CDS.1006 or g.245259.CDS.1064 or g.245259.CDS.1452

146. Lysophospholipase L2 (2-acylglycerophosphotidate, n-C16:1) (LPLIPAL2A161), EC 3.1.1.5
   2-hexadec-9-enoyl-sn-glycerol 3-phosphate + H2O -> Glycerol 3-phosphate + 2 H+ + Hexadecenoate (n-C16:1)  (cytosol)
   Genes: g.245259.CDS.1452 or g.245259.CDS.1064 or g.245259.CDS.1006

147. Lysophospholipase L2 (2-acylglycerophosphotidate, n-C18:0) (LPLIPAL2A180), EC 3.1.1.5
   2-octadecanoyl-sn-glycerol 3-phosphate + H2O -> Glycerol 3-phosphate + 2 H+ + octadecanoate (n-C18:0)  (cytosol)
   Genes: g.245259.CDS.1006 or g.245259.CDS.1452 or g.245259.CDS.1064

148. Lysophospholipase L2 (2-acylglycerophosphotidate, n-C18:1) (LPLIPAL2A181), EC 3.1.1.5
   2-octadec-11-enoyl-sn-glycerol 3-phosphate + H2O -> Glycerol 3-phosphate + 2 H+ + octadecenoate (n-C18:1)  (cytosol)
   Genes: g.245259.CDS.1064 or g.245259.CDS.1452 or g.245259.CDS.1006

149. Lysophospholipase L2 (2-acylglycerophosphoethanolamine, n-C12:0) (LPLIPAL2E120), EC 3.1.1.5
   2-Acyl-sn-glycero-3-phosphoethanolamine (n-C12:0) + H2O -> laurate + sn-Glycero-3-phosphoethanolamine + H+  (cytosol)
   Genes: g.245259.CDS.1006 or g.245259.CDS.1452 or g.245259.CDS.1064

150. Lysophospholipase L2 (2-acylglycerophosphoethanolamine, n-C14:0) (LPLIPAL2E140), EC 3.1.1.5
   2-Acyl-sn-glycero-3-phosphoethanolamine (n-C14:0) + H2O -> sn-Glycero-3-phosphoethanolamine + H+ + tetradecanoate (n-C14:0)  (cytosol)
   Genes: g.245259.CDS.1006 or g.245259.CDS.1452 or g.245259.CDS.1064

151. Lysophospholipase L2 (2-acylglycerophosphoethanolamine, n-C14:1) (LPLIPAL2E141), EC 3.1.1.5
   2-Acyl-sn-glycero-3-phosphoethanolamine (n-C14:1) + H2O -> sn-Glycero-3-phosphoethanolamine + H+ + tetradecenoate (n-C14:1)  (cytosol)
   Genes: g.245259.CDS.1006 or g.245259.CDS.1452 or g.245259.CDS.1064

152. Lysophospholipase L2 (2-acylglycerophosphoethanolamine, n-C16:0) (LPLIPAL2E160), EC 3.1.1.5
   2-Acyl-sn-glycero-3-phosphoethanolamine (n-C16:0) + H2O -> sn-Glycero-3-phosphoethanolamine + H+ + Hexadecanoate (n-C16:0)  (cytosol)
   Genes: g.245259.CDS.1452 or g.245259.CDS.1064 or g.245259.CDS.1006

153. Lysophospholipase L2 (2-acylglycerophosphoethanolamine, n-C16:1) (LPLIPAL2E161), EC 3.1.1.5
   2-Acyl-sn-glycero-3-phosphoethanolamine (n-C16:1) + H2O -> sn-Glycero-3-phosphoethanolamine + H+ + Hexadecenoate (n-C16:1)  (cytosol)
   Genes: g.245259.CDS.1064 or g.245259.CDS.1452 or g.245259.CDS.1006

154. Lysophospholipase L2 (2-acylglycerophosphoethanolamine, n-C18:0) (LPLIPAL2E180), EC 3.1.1.5
   2-Acyl-sn-glycero-3-phosphoethanolamine (n-C18:0) + H2O -> sn-Glycero-3-phosphoethanolamine + H+ + octadecanoate (n-C18:0)  (cytosol)
   Genes: g.245259.CDS.1452 or g.245259.CDS.1064 or g.245259.CDS.1006

155. Lysophospholipase L2 (2-acylglycerophosphoethanolamine, n-C18:1) (LPLIPAL2E181), EC 3.1.1.5
   2-Acyl-sn-glycero-3-phosphoethanolamine (n-C18:1) + H2O -> sn-Glycero-3-phosphoethanolamine + H+ + octadecenoate (n-C18:1)  (cytosol)
   Genes: g.245259.CDS.1452 or g.245259.CDS.1064 or g.245259.CDS.1006

156. Lysophospholipase L2 (2-acylglycerophosphoglycerol, n-C12:0) (LPLIPAL2G120), EC 3.1.1.5
   2-Acyl-sn-glycero-3-phosphoglycerol (n-C12:0) + H2O -> laurate + Glycerophosphoglycerol + H+  (cytosol)
   Genes: g.245259.CDS.1064 or g.245259.CDS.1452 or g.245259.CDS.1006

157. Lysophospholipase L2 (2-acylglycerophosphoglycerol, n-C14:0) (LPLIPAL2G140), EC 3.1.1.5
   2-Acyl-sn-glycero-3-phosphoglycerol (n-C14:0) + H2O -> Glycerophosphoglycerol + H+ + tetradecanoate (n-C14:0)  (cytosol)
   Genes: g.245259.CDS.1006 or g.245259.CDS.1452 or g.245259.CDS.1064

158. Lysophospholipase L2 (2-acylglycerophosphoglycerol, n-C14:1) (LPLIPAL2G141), EC 3.1.1.5
   2-Acyl-sn-glycero-3-phosphoglycerol (n-C14:1) + H2O -> Glycerophosphoglycerol + H+ + tetradecenoate (n-C14:1)  (cytosol)
   Genes: g.245259.CDS.1452 or g.245259.CDS.1064 or g.245259.CDS.1006

159. Lysophospholipase L2 (2-acylglycerophosphoglycerol, n-C16:0) (LPLIPAL2G160), EC 3.1.1.5
   2-Acyl-sn-glycero-3-phosphoglycerol (n-C16:0) + H2O -> Glycerophosphoglycerol + H+ + Hexadecanoate (n-C16:0)  (cytosol)
   Genes: g.245259.CDS.1006 or g.245259.CDS.1064 or g.245259.CDS.1452

160. Lysophospholipase L2 (2-acylglycerophosphoglycerol, n-C16:1) (LPLIPAL2G161), EC 3.1.1.5
   2-Acyl-sn-glycero-3-phosphoglycerol (n-C16:1) + H2O -> Glycerophosphoglycerol + H+ + Hexadecenoate (n-C16:1)  (cytosol)
   Genes: g.245259.CDS.1006 or g.245259.CDS.1452 or g.245259.CDS.1064

161. Lysophospholipase L2 (2-acylglycerophosphoglycerol, n-C18:0) (LPLIPAL2G180), EC 3.1.1.5
   2-Acyl-sn-glycero-3-phosphoglycerol (n-C18:0) + H2O -> Glycerophosphoglycerol + H+ + octadecanoate (n-C18:0)  (cytosol)
   Genes: g.245259.CDS.1064 or g.245259.CDS.1452 or g.245259.CDS.1006

162. Lysophospholipase L2 (2-acylglycerophosphoglycerol, n-C18:1) (LPLIPAL2G181), EC 3.1.1.5
   2-Acyl-sn-glycero-3-phosphoglycerol (n-C18:1) + H2O -> Glycerophosphoglycerol + H+ + octadecenoate (n-C18:1)  (cytosol)
   Genes: g.245259.CDS.1452 or g.245259.CDS.1064 or g.245259.CDS.1006

163. Phosphoethanolamine Cytidyltransferase (PETHCT), EC 2.7.7.14
   CTP + O-phosphonatoethanaminium(1-) + H+ -> CDP-ethanolamine(1-) + Diphosphate  (cytosol)
   Genes: g.245259.CDS.1466